L-methionine biosynthesis via salvage pathway in Clostridium celatum DSM 1785

Class: Amino-acid biosynthesis. Proteins placed by automatic annotation (unreviewed entries).

Other members. Genes: HMPREF0216_00299 (L1QN46)
